A KEGG organism pathway
Organism: Vitreoscilla filiformis (Prokaryotes > Bacteria > Betaproteobacteria > Vitreoscilla)
Projected from a reference pathway through KEGG orthologs, so not all of it need apply to this organism.

## Reaction sequence 1 (genes listed for only part of it)
Step 1: 5-Phospho-alpha-D-ribose 1-diphosphate <=> 1-(5-Phospho-D-ribosyl)-ATP. 1-(5-Phospho-D-ribosyl)-ATP + Diphosphate <=> ATP + 5-Phospho-alpha-D-ribose 1-diphosphate (R01071, EC 2.4.2.17). Catalysed by ATP phosphoribosyltransferase: VITFI_CDS2703; ATP phosphoribosyltransferase regulatory subunit: VITFI_CDS2719.
Step 2: 1-(5-Phospho-D-ribosyl)-ATP => Phosphoribosyl-AMP. 1-(5-Phospho-D-ribosyl)-ATP + H2O <=> Phosphoribosyl-AMP + Diphosphate (R04035, EC 3.6.1.31). Catalysed by phosphoribosyl-ATP pyrophosphohydrolase: VITFI_CDS0186; phosphoribosyl-AMP cyclohydrolase / phosphoribosyl-ATP pyrophosphohydrolase: VITFI_CDS0187.
Step 3: Phosphoribosyl-AMP => 5-(5-Phospho-D-ribosylaminoformimino)-1-(5-phosphoribosyl)-imidazole-4-carboxamide. Phosphoribosyl-AMP + H2O <=> 5-(5-Phospho-D-ribosylaminoformimino)-1-(5-phosphoribosyl)-imidazole-4-carboxamide (R04037, EC 3.5.4.19). Catalysed by phosphoribosyl-AMP cyclohydrolase / phosphoribosyl-ATP pyrophosphohydrolase: VITFI_CDS0187.
Step 4: 5-(5-Phospho-D-ribosylaminoformimino)-1-(5-phosphoribosyl)-imidazole-4-carboxamide <=> N-(5'-Phospho-D-1'-ribulosylformimino)-5-amino-1-(5''-phospho-D-ribosyl)-4-imidazolecarboxamide (R04640, EC 5.3.1.16). Catalysed by phosphoribosylformimino-5-aminoimidazole carboxamide ribotide isomerase: VITFI_CDS2688.
Step 5: N-(5'-Phospho-D-1'-ribulosylformimino)-5-amino-1-(5''-phospho-D-ribosyl)-4-imidazolecarboxamide => D-erythro-1-(Imidazol-4-yl)glycerol 3-phosphate. N-(5'-Phospho-D-1'-ribulosylformimino)-5-amino-1-(5''-phospho-D-ribosyl)-4-imidazolecarboxamide + L-Glutamine <=> D-erythro-1-(Imidazol-4-yl)glycerol 3-phosphate + 1-(5'-Phosphoribosyl)-5-amino-4-imidazolecarboxamide + L-Glutamate (R04558, EC 4.3.2.10). Catalysed by imidazole glycerol-phosphate synthase subunit HisF: VITFI_CDS2687; imidazole glycerol-phosphate synthase subunit HisH: VITFI_CDS2689.
Step 6: D-erythro-1-(Imidazol-4-yl)glycerol 3-phosphate => 3-(Imidazol-4-yl)-2-oxopropyl phosphate. D-erythro-1-(Imidazol-4-yl)glycerol 3-phosphate <=> 3-(Imidazol-4-yl)-2-oxopropyl phosphate + H2O (R03457, EC 4.2.1.19). Catalysed by imidazoleglycerol-phosphate dehydratase: VITFI_CDS2690.
Step 7: 3-(Imidazol-4-yl)-2-oxopropyl phosphate <=> L-Histidinol phosphate. L-Histidinol phosphate + 2-Oxoglutarate <=> 3-(Imidazol-4-yl)-2-oxopropyl phosphate + L-Glutamate (R03243, EC 2.6.1.9). Catalysed by histidinol-phosphate aminotransferase: VITFI_CDS2691, VITFI_CDS3327.
Step 8: L-Histidinol phosphate => L-Histidinol. Reaction R03013. No gene is listed for this step.
Step 9: L-Histidinol => L-Histidinal. L-Histidinol + NAD+ <=> L-Histidinal + NADH + H+ (R03012, EC 1.1.1.23). Catalysed by histidinol dehydrogenase: VITFI_CDS2702.
Step 10: L-Histidinal => L-Histidine. L-Histidinal + H2O + NAD+ <=> L-Histidine + NADH + H+ (R01163, EC 1.1.1.23). Catalysed by histidinol dehydrogenase: VITFI_CDS2702.

Name of this pathway: Histidine metabolism - Vitreoscilla filiformis
KEGG pathway vff00340
Class: Metabolism > Amino acid metabolism

## Modules complete in this genome
  Histidine biosynthesis, PRPP => histidine (M00026)
